Organism: Megalodesulfovibrio gigas DSM 1382 = ATCC 19364. Proteins placed by automatic annotation (unreviewed entries).

Other members. Genes: DGI_1824 (T2GBT2)

Pathway: XMP biosynthesis via salvage pathway (purine metabolism) in Megalodesulfovibrio gigas DSM 1382 = ATCC 19364.
